Protein export - Coccidioides immitis
KEGG pathway cim03060
Organism: Coccidioides immitis (Eukaryotes > Fungi > Ascomycetes > Eurotiomycetes)
Projected from a reference pathway through KEGG orthologs, so not all of it need apply to this organism.
Class: Genetic Information Processing > Folding, sorting and degradation

Genes
* CIMG_06579: YidC/Oxa1 family membrane protein insertase [K03217]
* CIMG_06597: signal recognition particle protein SRP54 [K03106; EC 3.6.5.4]
* CIMG_06191: protein transporter SEC61 subunit alpha [K10956]
* CIMG_04912: translocon protein Sec61beta [K09481]
* CIMG_00384: protein translocase SEC61 complex gamma subunit [K07342]
* CIMG_05176: Sec62 family protein translocation protein [K12275]
* CIMG_03288: translocation complex component [K09540]
* CIMG_01229: chaperone DnaK [K09490; EC 5.6.1.10]
* CIMG_05589: signal recognition particle subunit SRP14 [K03104]
* CIMG_02407: signal recognition particle protein [K03108]
* CIMG_05012: signal recognition particle [K03107]
* CIMG_02975: signal recognition particle protein [K03105]
* CIMG_10155: signal sequence receptor alpha subunit [K13431]
* CIMG_00956: SRP receptor beta subunit [K12272]
* CIMG_03696: ATPase GET3 [K01551; EC 7.3.2.7, 7.3.-.-]
* CIMG_02625: hypothetical protein [K23387]
* CIMG_06381: hypothetical protein [K23388]
* CIMG_10276: Hsc70 cochaperone [K16365]
* CIMG_04193: protein GET1 [K22384]
* CIMG_01509: hypothetical protein [K22386]
* CIMG_00831: hypothetical protein [K27164]
* CIMG_06403: inorganic phosphate transporter [K27165]
* CIMG_06243: signal peptidase complex subunit 1 [K12946; EC 3.4.-.-]
* CIMG_03464: signal peptidase complex catalytic subunit SEC11 [K13280; EC 3.4.21.89]
* CIMG_08999: signal peptidase I [K13280; EC 3.4.21.89]
* CIMG_09276: mitochondrial inner membrane protease subunit 1 [K09647; EC 3.4.21.-]
* CIMG_00091: signal peptidase I [K09648; EC 3.4.21.-]
